Organism: Oryza nivara

Inferred computationally, by protein orthology, from the curated rice pathway; names of forms and residue numbers follow that pathway's proteins.

Steps:

(1) pinocembrin chalcone->(2S)-pinocembrin
Equation: pinocembrin chalcone -> (2S)-pinocembrin
Compartment: cytosol
Enzyme or catalyst: chalcone isomerase 3, chalcone isomerase activity (EC 5.5.1.6)
Where:
  chalcone isomerase 3 = any of ONIVA09G06770, ONIVA03G40660

Participating genes (2): ONIVA03G40660, ONIVA09G06770

Name of the pathway: Pinobanksin biosynthesis
Plant Reactome R-ONI-1119513; GO: flavonoid biosynthetic process (GO:0009813)

Parent pathway: Secondary metabolism